Organism: Candidatus Defluviicoccus seviourii. Proteins placed by automatic annotation (unreviewed entries).

Sub-pathway: protoheme from protoporphyrin-IX
Step 1 of 1: protoporphyrin ferrochelatase (EC 4.98.1.1); coproporphyrin ferrochelatase (EC 4.99.1.9). Genes: hemH (DF3PA_190013, A0A564WC09)
  heme b + 2 H(+) = protoporphyrin IX + Fe(2+) [RHEA:22584]
  Fe-coproporphyrin III + 2 H(+) = coproporphyrin III + Fe(2+) [RHEA:49572]

Pathway: protoheme biosynthesis (porphyrin-containing compound metabolism) in Candidatus Defluviicoccus seviourii.
